UMP biosynthesis via salvage pathway in Pseudotabrizicola algicola

Class: Pyrimidine metabolism. Proteins placed by automatic annotation (unreviewed entries).

Sub-pathway: UMP from uracil
Step 1 of 1: uracil phosphoribosyltransferase (EC 2.4.2.9). Genes: upp (G3572_12720, A0A6B3RPC6)
  UMP + diphosphate = 5-phospho-alpha-D-ribose 1-diphosphate + uracil [RHEA:13017]
